Selenocysteinyl-tRNA(Sec) biosynthesis in Legionella nautarum

Class: Aminoacyl-tRNA biosynthesis. Proteins placed by automatic annotation (unreviewed entries).

Sub-pathway: L-seryl-tRNA(Sec) from L-serine and tRNA(Sec)
Step 1 of 1: serine--tRNA ligase (EC 6.1.1.11). Genes: serS (Lnau_0366, A0A0W0X2Z9)
  tRNA(Ser) + L-serine + ATP = L-seryl-tRNA(Ser) + AMP + diphosphate + H(+) [RHEA:12292]
  tRNA(Sec) + L-serine + ATP = L-seryl-tRNA(Sec) + AMP + diphosphate + H(+) [RHEA:42580]
